# Lysine degradation - Vibrio syngnathi
KEGG pathway vsy00310
Organism: Vibrio syngnathi (Prokaryotes > Bacteria > other Gammaproteobacteria > Vibrio)
Derived from the reference map by orthology, which does not show that the pathway is active here.
Class: Metabolism > Amino acid metabolism

## Reactions
5-Oxopentanoate <=> Glutarate. 5-Oxopentanoate + NAD+ + H2O <=> Glutarate + NADH + H+ (R02401, EC 1.2.1.20). Catalysed by succinate-semialdehyde dehydrogenase / glutarate-semialdehyde dehydrogenase: davD (K08M4_32430).
Crotonoyl-CoA => (S)-3-Hydroxybutanoyl-CoA. (S)-3-Hydroxybutanoyl-CoA <=> Crotonoyl-CoA + H2O (R03026, EC 4.2.1.17). Catalysed by 3-hydroxyacyl-CoA dehydrogenase / enoyl-CoA hydratase / 3-hydroxybutyryl-CoA epimerase: fadJ (K08M4_08690); 3-hydroxyacyl-CoA dehydrogenase / enoyl-CoA hydratase / 3-hydroxybutyryl-CoA epimerase / enoyl-CoA isomerase: fadB (K08M4_00160).
(S)-3-Hydroxybutanoyl-CoA <=> Acetoacetyl-CoA. (S)-3-Hydroxybutanoyl-CoA + NAD+ <=> Acetoacetyl-CoA + NADH + H+ (R01975, EC 1.1.1.35). Catalysed by 3-hydroxyacyl-CoA dehydrogenase / enoyl-CoA hydratase / 3-hydroxybutyryl-CoA epimerase: fadJ; 3-hydroxyacyl-CoA dehydrogenase / enoyl-CoA hydratase / 3-hydroxybutyryl-CoA epimerase / enoyl-CoA isomerase: fadB.
(R)-2-Hydroxyglutarate <=> 2-Oxoglutarate (R13036, EC 1.1.-.-). Catalysed by (R)-2-hydroxyglutarate dehydrogenase: K08M4_12050.
[Dihydrolipoyllysine-residue succinyltransferase] S-glutaryldihydrolipoyllysine => Glutaryl-CoA. Glutaryl-CoA + Enzyme N6-(dihydrolipoyl)lysine <=> CoA + [Dihydrolipoyllysine-residue succinyltransferase] S-glutaryldihydrolipoyllysine (R02571, EC 2.3.1.61). Catalysed by 2-oxoglutarate dehydrogenase E2 component (dihydrolipoamide succinyltransferase): sucB (K08M4_21230).
Enzyme N6-(dihydrolipoyl)lysine => Enzyme N6-(lipoyl)lysine. Enzyme N6-(dihydrolipoyl)lysine + NAD+ <=> Enzyme N6-(lipoyl)lysine + NADH + H+ (R07618, EC 1.8.1.4). Catalysed by dihydrolipoyl dehydrogenase: K08M4_02390, K08M4_05610.

## Compounds on the reference map, across all species
Acetyl-CoA; 2-Oxoglutarate; Glycine; Succinate; L-Lysine; Thiamin diphosphate; Butanoyl-CoA; Acetoacetate; 2-Oxoadipate; Acetoacetyl-CoA; L-Pipecolate; 5-Aminopentanoate; N6-(L-1,3-Dicarboxypropyl)-L-lysine; (S)-2,3,4,5-Tetrahydropyridine-2-carboxylate; Carnitine; Glutarate; Glutaryl-CoA; D-Lysine; Crotonoyl-CoA; L-2-Aminoadipate; 5-Aminopentanamide; (R)-2-Hydroxyglutarate; (3S)-3,6-Diaminohexanoate; (S)-3-Hydroxybutanoyl-CoA; 4-Trimethylammoniobutanal; 4-Trimethylammoniobutanoate; (3S,5S)-3,5-Diaminohexanoate; Procollagen 5-hydroxy-L-lysine; (3S)-3-Hydroxy-N6,N6,N6-trimethyl-L-lysine; Cadaverine; Protein lysine; N6-Acetyl-L-lysine; 5-Acetamidopentanoate; (S)-2-Hydroxyglutarate; 6-Amino-2-oxohexanoate; 5-Oxopentanoate; 5-Phosphooxy-L-lysine; (S)-5-Amino-3-oxohexanoic acid; N6,N6,N6-Trimethyl-L-lysine; D-Lysopine; L-2-Aminoadipate 6-semialdehyde; Delta1-Piperideine-2-carboxylate; 5-(D-Galactosyloxy)-L-lysine-procollagen; (2R,5S)-2,5-Diaminohexanoate; L-3-Aminobutyryl-CoA; Protein N6-methyl-L-lysine; Protein N6,N6-dimethyl-L-lysine; Protein N6,N6,N6-trimethyl-L-lysine; 6-Acetamido-2-oxohexanoate; 2-Amino-5-oxohexanoate; [Dihydrolipoyllysine-residue succinyltransferase] S-glutaryldihydrolipoyllysine; 5-Aminopentanal; Enzyme N6-(lipoyl)lysine; Enzyme N6-(dihydrolipoyl)lysine; L-Hydroxylysine; 4-Carboxy-1-hydroxybutyryl-ThPP

## Related pathways
Citrate cycle (TCA cycle); Lysine biosynthesis; Biotin metabolism
